RABEP2
Organism: Homo sapiens
Evidence: text mining, prediction, high-throughput screens or automatic expansion of pathway diagrams; not curated as such by hand
Identifier: Q9H5N1
Protein name: Rab GTPase-binding effector protein 2

Text-mined or predicted regulation:
FOSB+JUN complex induces transcription of RABEP2 [ExTRI; PMID 7761434]
FOSB+JUNB complex induces transcription of RABEP2 [ExTRI; PMID 7761434]
FOSB+JUND complex induces transcription of RABEP2 [ExTRI; PMID 7761434]
FOSL1+JUN complex induces transcription of RABEP2 [ExTRI; PMID 7761434]
FOSL1+JUNB complex induces transcription of RABEP2 [ExTRI; PMID 7761434]
FOSL1+JUND complex induces transcription of RABEP2 [ExTRI; PMID 7761434]
FOSL2+JUN complex induces transcription of RABEP2 [ExTRI; PMID 7761434]
FOSL2+JUNB complex induces transcription of RABEP2 [ExTRI; PMID 7761434]
FOSL2+JUND complex induces transcription of RABEP2 [ExTRI; PMID 7761434]
FOS+JUN complex induces transcription of RABEP2 [ExTRI; PMID 7761434]
FOS+JUNB complex induces transcription of RABEP2 [ExTRI; PMID 7761434]
FOS+JUND complex induces transcription of RABEP2 [ExTRI; PMID 7761434]
JUN complex induces transcription of RABEP2 [ExTRI; PMID 7761434]
JUNB complex induces transcription of RABEP2 [ExTRI; PMID 7761434]
JUNB+JUND complex induces transcription of RABEP2 [ExTRI; PMID 7761434]
JUND complex induces transcription of RABEP2 [ExTRI; PMID 7761434]
JUND (Transcription factor JunD) induces transcription of RABEP2 [ExTRI; PMID 8738155]
JUN+JUNB complex induces transcription of RABEP2 [ExTRI; PMID 7761434]
JUN+JUND complex induces transcription of RABEP2 [ExTRI; PMID 7761434]
Transcription factors without a cited paper, each regulates transcription of RABEP2: CEBPA, CTCF, E2F4, EGR1, ETS1, FOS, FOXA1, HNF4A, MITF, STAT1, TFAP2C [PAZAR, DoRothEA confidence D]; CXXC4, ETV4, HBP1, KLF5, ZNF639 [ReMap, DoRothEA confidence D]; GATA2 [HOCOMOCO, PAZAR, DoRothEA confidence C]; SP4 [JASPAR, ReMap, DoRothEA confidence C]; ZEB1 [ENCODE-proximal]